Organism: Kribbella pratensis. Proteins placed by automatic annotation (unreviewed entries).

Sub-pathway: phenylpyruvate from prephenate
Step 1 of 1: prephenate dehydratase (EC 4.2.1.51). Genes: EV653_0245 (A0A4R8CFR8)
  prephenate + H(+) = 3-phenylpyruvate + CO2 + H2O [RHEA:21648]

Pathway: L-phenylalanine biosynthesis (amino-acid biosynthesis) in Kribbella pratensis.
